A KEGG organism pathway
Organism: Micromonospora aurantiaca (Prokaryotes > Bacteria > Actinomycetota > Micromonospora)
Genes are placed on KEGG's reference pathway by orthology. The organism may not use every step.

Reaction sequence 1 (genes listed for only part of it)
(1) L-Leucine <=> 4-Methyl-2-oxopentanoate. L-Leucine + 2-Oxoglutarate <=> 4-Methyl-2-oxopentanoate + L-Glutamate (R01090, EC 2.6.1.42). Catalysed by branched-chain amino acid aminotransferase: Micau_1309.
(2) 4-Methyl-2-oxopentanoate + Enzyme N6-(lipoyl)lysine => [Dihydrolipoyllysine-residue (2-methylpropanoyl)transferase] S-(3-methylbutanoyl)dihydrolipoyllysine. 4-Methyl-2-oxopentanoate + Thiamin diphosphate <=> 3-Methyl-1-hydroxybutyl-ThPP + CO2 (R07601, EC 1.2.4.4). Catalysed by 2-oxoisovalerate dehydrogenase E1 component subunit alpha: Micau_5078, Micau_3446, Micau_0149; 2-oxoisovalerate dehydrogenase E1 component subunit beta: Micau_3445, Micau_5079, Micau_0148; 2-oxoisovalerate dehydrogenase E1 component: Micau_4699. Then: 3-Methyl-1-hydroxybutyl-ThPP + Enzyme N6-(lipoyl)lysine <=> [Dihydrolipoyllysine-residue (2-methylpropanoyl)transferase] S-(3-methylbutanoyl)dihydrolipoyllysine + Thiamin diphosphate (R07602, EC 1.2.4.4). Catalysed by 2-oxoisovalerate dehydrogenase E1 component subunit alpha: Micau_5078, Micau_3446, Micau_0149; 2-oxoisovalerate dehydrogenase E1 component subunit beta: Micau_3445, Micau_5079, Micau_0148; 2-oxoisovalerate dehydrogenase E1 component: Micau_4699.
(3) [Dihydrolipoyllysine-residue (2-methylpropanoyl)transferase] S-(3-methylbutanoyl)dihydrolipoyllysine => 3-Methylbutanoyl-CoA + Enzyme N6-(dihydrolipoyl)lysine. 3-Methylbutanoyl-CoA + Enzyme N6-(dihydrolipoyl)lysine <=> CoA + [Dihydrolipoyllysine-residue (2-methylpropanoyl)transferase] S-(3-methylbutanoyl)dihydrolipoyllysine (R04097, EC 2.3.1.168). Catalysed by 2-oxoisovalerate dehydrogenase E2 component (dihydrolipoyl transacylase): Micau_3444, Micau_0147, Micau_5080.
(4) Enzyme N6-(dihydrolipoyl)lysine => Enzyme N6-(lipoyl)lysine. Enzyme N6-(dihydrolipoyl)lysine + NAD+ <=> Enzyme N6-(lipoyl)lysine + NADH + H+ (R07618, EC 1.8.1.4). Catalysed by dihydrolipoyl dehydrogenase: Micau_4602.
(5) From the product of step 3: 3-Methylbutanoyl-CoA => 3-Methylcrotonyl-CoA. 3-Methylbutanoyl-CoA + FAD <=> 3-Methylcrotonyl-CoA + FADH2 (R04095, EC 1.3.8.7). Catalysed by acyl-CoA dehydrogenase: Micau_0196, Micau_5910, Micau_1667, Micau_2615, Micau_2614, Micau_2277, Micau_3855.
(6) 3-Methylcrotonyl-CoA => 3-Methylglutaconyl-CoA. Reaction R04138. No gene is listed for this step.
(7) 3-Methylglutaconyl-CoA <=> (S)-3-Hydroxy-3-methylglutaryl-CoA. (S)-3-Hydroxy-3-methylglutaryl-CoA <=> 3-Methylglutaconyl-CoA + H2O (R02085, EC 4.2.1.18). Catalysed by methylglutaconyl-CoA hydratase: Micau_4855.
(8) (S)-3-Hydroxy-3-methylglutaryl-CoA => Acetoacetate. (S)-3-Hydroxy-3-methylglutaryl-CoA <=> Acetyl-CoA + Acetoacetate (R01360, EC 4.1.3.4). Catalysed by hydroxymethylglutaryl-CoA lyase: Micau_3757, Micau_0076.

Further reactions
Propanoyl-CoA => (S)-Methylmalonyl-CoA. ATP + Propanoyl-CoA + HCO3- <=> ADP + Orthophosphate + (S)-Methylmalonyl-CoA (R01859, EC 6.4.1.3). Catalysed by acetyl-CoA/propionyl-CoA/long-chain acyl-CoA carboxylase, biotin carboxylase, biotin carboxyl carrier protein: Micau_0830; propionyl-CoA/long-chain acyl-CoA carboxylase carboxyl transferase subunit: Micau_0849.
(S)-Methylmalonyl-CoA <=> (R)-Methylmalonyl-CoA. (R)-Methylmalonyl-CoA <=> (S)-Methylmalonyl-CoA (R02765, EC 5.1.99.1). Catalysed by methylmalonyl-CoA/ethylmalonyl-CoA epimerase: Micau_5100.
(R)-Methylmalonyl-CoA <=> Succinyl-CoA (R00833, EC 5.4.99.2). Catalysed by methylmalonyl-CoA mutase, N-terminal domain: Micau_0810.
3-Methyl-2-oxobutanoic acid + Thiamin diphosphate => 2-Methyl-1-hydroxypropyl-ThPP. 3-Methyl-2-oxobutanoic acid + Thiamin diphosphate <=> 2-Methyl-1-hydroxypropyl-ThPP + CO2 (R07599, EC 1.2.4.4). Catalysed by 2-oxoisovalerate dehydrogenase E1 component subunit alpha: Micau_5078, Micau_3446, Micau_0149; 2-oxoisovalerate dehydrogenase E1 component subunit beta: Micau_3445, Micau_5079, Micau_0148; 2-oxoisovalerate dehydrogenase E1 component: Micau_4699.
2-Methyl-1-hydroxypropyl-ThPP + Enzyme N6-(lipoyl)lysine <=> [Dihydrolipoyllysine-residue (2-methylpropanoyl)transferase] S-(2-methylpropanoyl)dihydrolipoyllysine + Thiamin diphosphate (R07600, EC 1.2.4.4). Catalysed by 2-oxoisovalerate dehydrogenase E1 component subunit alpha: Micau_5078, Micau_3446, Micau_0149; 2-oxoisovalerate dehydrogenase E1 component subunit beta: Micau_3445, Micau_5079, Micau_0148; 2-oxoisovalerate dehydrogenase E1 component: Micau_4699.
(S)-3-Methyl-2-oxopentanoic acid + Thiamin diphosphate => 2-Methyl-1-hydroxybutyl-ThPP. (S)-3-Methyl-2-oxopentanoic acid + Thiamin diphosphate <=> 2-Methyl-1-hydroxybutyl-ThPP + CO2 (R07603, EC 1.2.4.4). Catalysed by 2-oxoisovalerate dehydrogenase E1 component subunit alpha: Micau_5078, Micau_3446, Micau_0149; 2-oxoisovalerate dehydrogenase E1 component subunit beta: Micau_3445, Micau_5079, Micau_0148; 2-oxoisovalerate dehydrogenase E1 component: Micau_4699.
Enzyme N6-(lipoyl)lysine + 2-Methyl-1-hydroxybutyl-ThPP => [Dihydrolipoyllysine-residue (2-methylpropanoyl)transferase] S-(2-methylbutanoyl)dihydrolipoyllysine + Thiamin diphosphate. 2-Methyl-1-hydroxybutyl-ThPP + Enzyme N6-(lipoyl)lysine <=> [Dihydrolipoyllysine-residue (2-methylpropanoyl)transferase] S-(2-methylbutanoyl)dihydrolipoyllysine + Thiamin diphosphate (R07604, EC 1.2.4.4). Catalysed by 2-oxoisovalerate dehydrogenase E1 component subunit alpha: Micau_5078, Micau_3446, Micau_0149; 2-oxoisovalerate dehydrogenase E1 component subunit beta: Micau_3445, Micau_5079, Micau_0148; 2-oxoisovalerate dehydrogenase E1 component: Micau_4699.
[Dihydrolipoyllysine-residue (2-methylpropanoyl)transferase] S-(2-methylbutanoyl)dihydrolipoyllysine => (S)-2-Methylbutanoyl-CoA + Enzyme N6-(dihydrolipoyl)lysine. (S)-2-Methylbutanoyl-CoA + Enzyme N6-(dihydrolipoyl)lysine <=> CoA + [Dihydrolipoyllysine-residue (2-methylpropanoyl)transferase] S-(2-methylbutanoyl)dihydrolipoyllysine (R03174, EC 2.3.1.168). Catalysed by 2-oxoisovalerate dehydrogenase E2 component (dihydrolipoyl transacylase): Micau_3444, Micau_0147, Micau_5080.
(S)-2-Methylbutanoyl-CoA => 2-Methylbut-2-enoyl-CoA. (S)-2-Methylbutanoyl-CoA + Acceptor <=> 2-Methylbut-2-enoyl-CoA + Reduced acceptor (R03172, EC 1.3.8.5, 1.3.8.7). Catalysed by acyl-CoA dehydrogenase: Micau_0196, Micau_5910, Micau_1667, Micau_2615, Micau_2614, Micau_2277, Micau_3855; short-chain 2-methylacyl-CoA dehydrogenase: Micau_0078.
2-Methylbut-2-enoyl-CoA => (2S,3S)-3-Hydroxy-2-methylbutanoyl-CoA. (2S,3S)-3-Hydroxy-2-methylbutanoyl-CoA <=> 2-Methylbut-2-enoyl-CoA + H2O (R04204, EC 4.2.1.17). Catalysed by enoyl-CoA hydratase: Micau_3782, Micau_1246; 3-hydroxyacyl-CoA dehydrogenase / enoyl-CoA hydratase / 3-hydroxybutyryl-CoA epimerase: Micau_2142.
(2S,3S)-3-Hydroxy-2-methylbutanoyl-CoA <=> 2-Methylacetoacetyl-CoA. (2S,3S)-3-Hydroxy-2-methylbutanoyl-CoA + NAD+ <=> 2-Methylacetoacetyl-CoA + NADH + H+ (R04203, EC 1.1.1.35). Catalysed by 3-hydroxyacyl-CoA dehydrogenase / enoyl-CoA hydratase / 3-hydroxybutyryl-CoA epimerase: Micau_2142.
2-Methylacetoacetyl-CoA => Propanoyl-CoA + Acetyl-CoA. Propanoyl-CoA + Acetyl-CoA <=> CoA + 2-Methylacetoacetyl-CoA (R00927, EC 2.3.1.16). Catalysed by acetyl-CoA acyltransferase: Micau_1622, Micau_6167.
Acetyl-CoA <=> Acetoacetyl-CoA. 2 Acetyl-CoA <=> CoA + Acetoacetyl-CoA (R00238, EC 2.3.1.16, 2.3.1.9). Catalysed by acetyl-CoA C-acetyltransferase: Micau_2141, Micau_0206, Micau_3776, Micau_0914, Micau_5099; acetyl-CoA acyltransferase: Micau_1622, Micau_6167.
[Dihydrolipoyllysine-residue (2-methylpropanoyl)transferase] S-(2-methylpropanoyl)dihydrolipoyllysine => 2-Methylpropanoyl-CoA + Enzyme N6-(dihydrolipoyl)lysine. 2-Methylpropanoyl-CoA + Enzyme N6-(dihydrolipoyl)lysine <=> CoA + [Dihydrolipoyllysine-residue (2-methylpropanoyl)transferase] S-(2-methylpropanoyl)dihydrolipoyllysine (R02662, EC 2.3.1.168). Catalysed by 2-oxoisovalerate dehydrogenase E2 component (dihydrolipoyl transacylase): Micau_3444, Micau_0147, Micau_5080.
2-Methylpropanoyl-CoA => 2-Methylprop-2-enoyl-CoA. 2-Methylpropanoyl-CoA + Acceptor <=> 2-Methylprop-2-enoyl-CoA + Reduced acceptor (R02661, EC 1.3.8.5, 1.3.8.7). Catalysed by acyl-CoA dehydrogenase: Micau_0196, Micau_5910, Micau_1667, Micau_2615, Micau_2614, Micau_2277, Micau_3855; short-chain 2-methylacyl-CoA dehydrogenase: Micau_0078.
2-Methylprop-2-enoyl-CoA => (S)-3-Hydroxyisobutyryl-CoA. 2-Methylprop-2-enoyl-CoA + H2O <=> (S)-3-Hydroxyisobutyryl-CoA (R04224, EC 4.2.1.17). Catalysed by enoyl-CoA hydratase: Micau_3782, Micau_1246; 3-hydroxyacyl-CoA dehydrogenase / enoyl-CoA hydratase / 3-hydroxybutyryl-CoA epimerase: Micau_2142.
(S)-Methylmalonate semialdehyde => Methylmalonate. (S)-Methylmalonate semialdehyde + NAD+ + H2O <=> Methylmalonate + NADH + H+ (R03869, EC 1.2.1.3). Catalysed by aldehyde dehydrogenase (NAD+): Micau_2279, Micau_0804.
3-Methylcrotonyl-CoA <=> 3-Hydroxyisovaleryl-CoA. 3-Hydroxyisovaleryl-CoA <=> 3-Methylcrotonyl-CoA + H2O (R04137, EC 4.2.1.17). Catalysed by enoyl-CoA hydratase: Micau_3782, Micau_1246; 3-hydroxyacyl-CoA dehydrogenase / enoyl-CoA hydratase / 3-hydroxybutyryl-CoA epimerase: Micau_2142.
Acetoacetate => Acetoacetyl-CoA. ATP + Acetoacetate + CoA <=> AMP + Diphosphate + Acetoacetyl-CoA (R01357, EC 6.2.1.16). Catalysed by acetoacetyl-CoA synthetase: Micau_0944.
L-Valine <=> 3-Methyl-2-oxobutanoic acid. L-Valine + 2-Oxoglutarate <=> 3-Methyl-2-oxobutanoic acid + L-Glutamate (R01214, EC 2.6.1.42). Catalysed by branched-chain amino acid aminotransferase: Micau_1309.
L-Valine <=> 3-Methyl-2-oxobutanoic acid. L-Valine + H2O + NAD+ <=> 3-Methyl-2-oxobutanoic acid + Ammonia + NADH + H+ (R01434, EC 1.4.1.23). Catalysed by valine dehydrogenase (NAD+): Micau_0222.
2-Methyl-3-oxopropanoate => Propanoyl-CoA. 2-Methyl-3-oxopropanoate + CoA + NAD+ <=> Propanoyl-CoA + CO2 + NADH + H+ (R00922, EC 1.2.1.27). Catalysed by malonate-semialdehyde dehydrogenase (acetylating) / methylmalonate-semialdehyde dehydrogenase: Micau_5076.
L-Isoleucine <=> (S)-3-Methyl-2-oxopentanoic acid. L-Isoleucine + 2-Oxoglutarate <=> (S)-3-Methyl-2-oxopentanoic acid + L-Glutamate (R02199, EC 2.6.1.42). Catalysed by branched-chain amino acid aminotransferase: Micau_1309.
L-3-Aminoisobutanoate <=> (S)-Methylmalonate semialdehyde. L-3-Aminoisobutanoate + 2-Oxoglutarate <=> (S)-Methylmalonate semialdehyde + L-Glutamate (R04188, EC 2.6.1.22). Catalysed by 4-aminobutyrate aminotransferase / (S)-3-amino-2-methylpropionate transaminase / 5-aminovalerate transaminase: Micau_0983.

This pathway is Valine, leucine and isoleucine degradation - Micromonospora aurantiaca.
KEGG pathway mau00280
Class: Metabolism > Amino acid metabolism
